# Lipid metabolism > sphingolipid metabolism > complex sphingolipid biosynthesis > ceramide glucosyltransferase (GCS)

Organism: Solanum lycopersicum
Source: MapMan bin assignment (MapMan store resource 539)

Genes assigned to this bin (1):
- LOC101259712 (uncharacterized LOC101259712)

Identifier: 5.4.3.1
Parent bin: Lipid metabolism > sphingolipid metabolism > complex sphingolipid biosynthesis
